Protein translocation > nucleus > nucleocytoplasmic transport > nuclear pore complex (NPC)
Ostreococcus lucimarinus, MapMan bin assignment (Mercator4 X4, Ensembl Plants 39)

Identifier: 23.5.1.1
Parent bin: Protein translocation > nucleus > nucleocytoplasmic transport
Child terms with annotated genes: Protein translocation > nucleus > nucleocytoplasmic transport > nuclear pore complex (NPC) > outer ring (3); Protein translocation > nucleus > nucleocytoplasmic transport > nuclear pore complex (NPC) > inner ring (1); Protein translocation > nucleus > nucleocytoplasmic transport > nuclear pore complex (NPC) > nuclear basket (1); Protein translocation > nucleus > nucleocytoplasmic transport > nuclear pore complex (NPC) > central subcomplex (3)

Protein translocation > nucleus > nucleocytoplasmic transport > nuclear pore complex (NPC) > outer ring (3):
OSTLU_88888, OSTLU_29378, OSTLU_12608

Protein translocation > nucleus > nucleocytoplasmic transport > nuclear pore complex (NPC) > inner ring (1):
OSTLU_17095

Protein translocation > nucleus > nucleocytoplasmic transport > nuclear pore complex (NPC) > nuclear basket (1):
OSTLU_25876

Protein translocation > nucleus > nucleocytoplasmic transport > nuclear pore complex (NPC) > central subcomplex (3):
Nup62, OSTLU_29138, OSTLU_92436
